Neuroactive ligand-receptor interaction - Caenorhabditis remanei (nematode)
KEGG pathway crq04080
Organism: Caenorhabditis remanei (nematode) (Eukaryotes > Animals > other Ecdysozoa > Nematodes)
The steps and any description are KEGG's general ones. This genome's genes are matched to them by orthology.
Class: Environmental Information Processing > Signaling molecules and interaction

Interactions and regulation (reference wiring, genes placed by orthology):
* Key: -> activation, -| inhibition, => induced expression, =| repressed expression, --- binding, -+- dissociation, ..> indirect effect, -/- lost interaction, ... state change.
* Acetylcholine -> GCK72_010752 [CHRM3]/GCK72_017481 [CHRM3]/GCK72_024597 [CHRM3]
* Dopamine -> GCK72_024258 [DRD1]/GCK72_024609 [DRD2]/GCK72_022263 [DRD1N]
* N-Acetylaspartylglutamate -> GCK72_006030 [GRIN1]/GCK72_017376 [GRIN2B]
* 4-Aminobutanoate -> GCK72_010877 [GABRA] group (GCK72_010877 [GABRA], GCK72_016679 [GABRA], GCK72_009934 [GABRB], GCK72_010455 [GABRB], GCK72_010876 [GABRB], GCK72_010456 [GABRB])
* Serotonin -> GCK72_011510 [HTR1]/GCK72_023190 [HTR2]/GCK72_023875 [HTR7]
* L-Glutamate -> GCK72_006030 [GRIN1]/GCK72_017376 [GRIN2B]
* L-Aspartate -> GCK72_006030 [GRIN1]/GCK72_017376 [GRIN2B]
* L-Cysteate -> GCK72_006030 [GRIN1]/GCK72_017376 [GRIN2B]
* L-Homocysteic acid -> GCK72_006030 [GRIN1]/GCK72_017376 [GRIN2B]
* Porphyrin -> GCK72_000461 [TSPO]
* L-Glutamate/L-Aspartate/L-Cysteate -> GCK72_002359 [GRM5]
* 4-Aminobutanoate -> GCK72_014611 [GABBR]/GCK72_023841 [GABBR]
* Progesterone -> GCK72_024900 [PGRMC1_2]
* Progesterone -> GCK72_024900 [PGRMC1_2]

Genes:
* GCK72_010752: hypothetical protein [K04131]
* GCK72_017481: hypothetical protein [K04131]
* GCK72_024597: hypothetical protein [K04131]
* GCK72_024258: hypothetical protein [K04144]
* GCK72_024609: hypothetical protein [K04145]
* GCK72_022263: hypothetical protein [K04148]
* GCK72_011510: hypothetical protein [K04153]
* GCK72_023190: hypothetical protein [K04157]
* GCK72_023875: hypothetical protein [K04163]
* GCK72_011515: hypothetical protein [K04194]
* GCK72_001821: hypothetical protein [K04194]
* GCK72_007796: hypothetical protein [K05052]
* GCK72_013656: hypothetical protein [K04224]
* GCK72_018145: hypothetical protein [K25483]
* GCK72_002961: hypothetical protein [K04280]
* GCK72_002910: hypothetical protein [K04282]
* GCK72_025596: hypothetical protein [K04578]
* GCK72_002359: hypothetical protein [K04604]
* GCK72_014611: hypothetical protein [K04615]
* GCK72_023841: hypothetical protein [K04615]
* GCK72_006030: hypothetical protein [K05208]
* GCK72_017376: hypothetical protein [K05210]
* GCK72_010877: hypothetical protein [K05175]
* GCK72_016679: hypothetical protein [K05175]
* GCK72_009934: hypothetical protein [K05181]
* GCK72_010455: hypothetical protein [K05181]
* GCK72_010876: hypothetical protein [K05181]
* GCK72_010456: hypothetical protein [K05181]
* GCK72_000461: hypothetical protein [K05770]
* GCK72_024900: hypothetical protein [K17278]
